Organism: Anoxybacillus tengchongensis. Proteins placed by automatic annotation (unreviewed entries).

Sub-pathway: malonyl-CoA from acetyl-CoA
Step 1 of 1: biotin carboxylase (EC 6.3.4.14). Genes: HNQ82_000162 (A0A7X0D854)
  N(6)-biotinyl-L-lysyl-[protein] + hydrogencarbonate + ATP = N(6)-carboxybiotinyl-L-lysyl-[protein] + ADP + phosphate + H(+) [RHEA:13501]
Step 1 of 1: acetyl-CoA carboxytransferase (EC 2.1.3.15). Genes: accA (HNQ82_002020, A0A7W9YS25), accD (HNQ82_002019, A0A7X0DAT0)
  N(6)-carboxybiotinyl-L-lysyl-[protein] + acetyl-CoA = N(6)-biotinyl-L-lysyl-[protein] + malonyl-CoA [RHEA:54728]

Pathway: malonyl-CoA biosynthesis (lipid metabolism) in Anoxybacillus tengchongensis.
